Biotin biosynthesis in Candidatus Melainabacteria bacterium

Genome GCA_016699165.1 (Other_Bacteria); 4 of 8 orthologous groups present.

- UbiE, Ubiquinone/menaquinone biosynthesis C-methylase UbiE/MenG (COG2226): IPG59_08880 (QQR59583.1, 203 aa), IPG59_10645 (QQR59912.1, 211 aa), IPG59_12710 (QQR55871.1, 256 aa), IPG59_14380 (QQR56189.1, 481 aa), IPG59_15630 (QQR56428.1, 246 aa), IPG59_17495 (QQR56774.1, 267 aa), IPG59_17745 (QQR56821.1, 167 aa), IPG59_22425 (QQR57693.1, 248 aa)
- CypX, Cytochrome P450 (COG2124; EC 1.14.14.46): IPG59_16770 (QQR56638.1, 415 aa)
- BioF, 7-keto-8-aminopelargonate synthetase (COG0156; EC 2.3.1.47): IPG59_03800 (QQR60137.1, 409 aa)
- BirA2, Biotin-protein ligase (COG0340; EC 6.3.4.15): IPG59_08175 (QQR59454.1, 271 aa)
Not found in this genome: BioW (COG1424), BioA (COG0161), BioD (COG0132), BioB (COG0502)
